Fatty acid synthesis in Klebsiella oxytoca ERR2221348 (part 1 of 2)
Subsystem of AGORA2 Klebsiella oxytoca ERR2221348, a genome-scale metabolic model of Klebsiella oxytoca ERR2221348, version 2.01. It holds 119 reactions and 22 genes.
Reactions are grouped by the subsystem they have in other AGORA2 strains.

1. enoyl-[acyl-carrier-protein] reductase (NADH) (n-C10:0) (EAR100x), EC 1.3.1.9
   proton + Nicotinamide adenine dinucleotide - reduced + trans-Dec-2-enoyl-[acyl-carrier protein] → Decanoyl-ACP (n-C10:0ACP) + Nicotinamide adenine dinucleotide  (cytoplasm)
   Genes: ERR2221348.contigs.RAST.CDS.2763

2. 3-oxoacyl-[acyl-carrier-protein] synthase (n-C12:0) (3OAS120), EC 2.3.1.41
   Decanoyl-ACP (n-C10:0ACP) + proton + Malonyl-[acyl-carrier protein] → 3-Oxododecanoyl-[acyl-carrier protein] + acyl carrier protein + Carbon dioxide  (cytoplasm)
   Genes: ((ERR2221348.contigs.RAST.CDS.5602 or ERR2221348.contigs.RAST.CDS.2340 or ERR2221348.contigs.RAST.CDS.4985) and ERR2221348.contigs.RAST.CDS.2344) or ERR2221348.contigs.RAST.CDS.5271

3. 3-oxoacyl-[acyl-carrier-protein] reductase (n-C12:0) (3OAR120), EC 1.1.1.100
   3-Oxododecanoyl-[acyl-carrier protein] + proton + Nicotinamide adenine dinucleotide phosphate - reduced ⇌ (R)-3-Hydroxydodecanoyl-[acyl-carrier protein] + Nicotinamide adenine dinucleotide phosphate  (cytoplasm)
   Genes: ERR2221348.contigs.RAST.CDS.3958 or ERR2221348.contigs.RAST.CDS.621 or ERR2221348.contigs.RAST.CDS.982 or ERR2221348.contigs.RAST.CDS.1149 or ERR2221348.contigs.RAST.CDS.4713 or ERR2221348.contigs.RAST.CDS.4989 or ERR2221348.contigs.RAST.CDS.4258 or ERR2221348.contigs.RAST.CDS.5605 or ERR2221348.contigs.RAST.CDS.2342 or ERR2221348.contigs.RAST.CDS.1019 or ERR2221348.contigs.RAST.CDS.3957

4. Fatty-acyl-ACP synthase (n-C14:0ACP), reversed (FAS140ACPrev)
   acyl carrier protein + Carbon dioxide + Water + Myristoyl-ACP (n-C14:0ACP) + 2 Nicotinamide adenine dinucleotide phosphate → Dodecanoyl-ACP (n-C12:0ACP) + 3 proton + Malonyl-[acyl-carrier protein] + 2 Nicotinamide adenine dinucleotide phosphate - reduced  (cytoplasm)

5. 3-oxoacyl-[acyl-carrier-protein] synthase (n-C14:0) (3OAS140), EC 2.3.1.41
   Dodecanoyl-ACP (n-C12:0ACP) + proton + Malonyl-[acyl-carrier protein] → 3-Oxotetradecanoyl-[acyl-carrier protein] + acyl carrier protein + Carbon dioxide  (cytoplasm)
   Genes: (ERR2221348.contigs.RAST.CDS.2344 and (ERR2221348.contigs.RAST.CDS.4985 or ERR2221348.contigs.RAST.CDS.2340 or ERR2221348.contigs.RAST.CDS.5602)) or ERR2221348.contigs.RAST.CDS.5271

6. 3-oxoacyl-[acyl-carrier-protein] reductase (n-C14:0) (3OAR140), EC 1.1.1.100
   3-Oxotetradecanoyl-[acyl-carrier protein] + proton + Nicotinamide adenine dinucleotide phosphate - reduced ⇌ (R)-3-Hydroxytetradecanoyl-[acyl-carrier protein] + Nicotinamide adenine dinucleotide phosphate  (cytoplasm)
   Genes: ERR2221348.contigs.RAST.CDS.2342 or ERR2221348.contigs.RAST.CDS.1019 or ERR2221348.contigs.RAST.CDS.3957 or ERR2221348.contigs.RAST.CDS.3958 or ERR2221348.contigs.RAST.CDS.621 or ERR2221348.contigs.RAST.CDS.982 or ERR2221348.contigs.RAST.CDS.1149 or ERR2221348.contigs.RAST.CDS.4989 or ERR2221348.contigs.RAST.CDS.4713 or ERR2221348.contigs.RAST.CDS.5605 or ERR2221348.contigs.RAST.CDS.4258

7. 3-oxoacyl-[acyl-carrier-protein] synthase (n-C10:0) (3OAS100), EC 2.3.1.41
   proton + Malonyl-[acyl-carrier protein] + Octanoyl-ACP (n-C8:0ACP) → 3-Oxodecanoyl-[acyl-carrier protein] + acyl carrier protein + Carbon dioxide  (cytoplasm)
   Genes: ((ERR2221348.contigs.RAST.CDS.4985 or ERR2221348.contigs.RAST.CDS.5602 or ERR2221348.contigs.RAST.CDS.2340) and ERR2221348.contigs.RAST.CDS.2344) or ERR2221348.contigs.RAST.CDS.5271

8. 3-oxoacyl-[acyl-carrier-protein] reductase (n-C10:0) (3OAR100), EC 1.1.1.100
   3-Oxodecanoyl-[acyl-carrier protein] + proton + Nicotinamide adenine dinucleotide phosphate - reduced ⇌ (R)-3-Hydroxydecanoyl-[acyl-carrier protein] + Nicotinamide adenine dinucleotide phosphate  (cytoplasm)
   Genes: ERR2221348.contigs.RAST.CDS.621 or ERR2221348.contigs.RAST.CDS.3958 or ERR2221348.contigs.RAST.CDS.982 or ERR2221348.contigs.RAST.CDS.1149 or ERR2221348.contigs.RAST.CDS.4989 or ERR2221348.contigs.RAST.CDS.4713 or ERR2221348.contigs.RAST.CDS.5605 or ERR2221348.contigs.RAST.CDS.4258 or ERR2221348.contigs.RAST.CDS.2342 or ERR2221348.contigs.RAST.CDS.1019 or ERR2221348.contigs.RAST.CDS.3957

9. 10-methyl-undecanoyl-ACPmalonyl-[acyl-carrier-protein] C-acyltransferase (decarboxylating) (3OAS10M11), EC 2.3.1.41
   10-methyl-undecanoyl-ACP + proton + Malonyl-[acyl-carrier protein] → 12-methyl-3-oxo-tridecanoyl-ACP + acyl carrier protein + Carbon dioxide  (cytoplasm)
   Genes: ERR2221348.contigs.RAST.CDS.2344 and (ERR2221348.contigs.RAST.CDS.5602 or ERR2221348.contigs.RAST.CDS.2340 or ERR2221348.contigs.RAST.CDS.4985)

10. 12-methyl-3-oxo-tridecanoyl-ACPNADP+ oxidoreductase (3OAR12M13), EC 1.1.1.100
   12-methyl-3-oxo-tridecanoyl-ACP + proton + Nicotinamide adenine dinucleotide phosphate - reduced ⇌ 12-methyl-3-hydroxy-tridecanoyl-ACP + Nicotinamide adenine dinucleotide phosphate  (cytoplasm)
   Genes: ERR2221348.contigs.RAST.CDS.1019 or ERR2221348.contigs.RAST.CDS.2342 or ERR2221348.contigs.RAST.CDS.3957 or ERR2221348.contigs.RAST.CDS.1149 or ERR2221348.contigs.RAST.CDS.982 or ERR2221348.contigs.RAST.CDS.621 or ERR2221348.contigs.RAST.CDS.3958 or ERR2221348.contigs.RAST.CDS.4258 or ERR2221348.contigs.RAST.CDS.5605 or ERR2221348.contigs.RAST.CDS.4713 or ERR2221348.contigs.RAST.CDS.4989

11. 10-methyl-dodecanoyl-ACPmalonyl-[acyl-carrier-protein] C-acyltransferase (decarboxylating) (3OAS10M12), EC 2.3.1.41
   10-methyl-dodecanoyl-ACP + proton + Malonyl-[acyl-carrier protein] → 12-methyl-3-oxo-tetra-decanoyl-ACP + acyl carrier protein + Carbon dioxide  (cytoplasm)
   Genes: ERR2221348.contigs.RAST.CDS.2344 and (ERR2221348.contigs.RAST.CDS.2340 or ERR2221348.contigs.RAST.CDS.5602 or ERR2221348.contigs.RAST.CDS.4985)

12. 12-methyl-3-oxo-tetra-decanoyl-ACPNADP+ oxidoreductase (3OAR12M14), EC 1.1.1.100
   12-methyl-3-oxo-tetra-decanoyl-ACP + proton + Nicotinamide adenine dinucleotide phosphate - reduced ⇌ 12-methyl-3-hydroxy-tetra-decanoyl-ACP + Nicotinamide adenine dinucleotide phosphate  (cytoplasm)
   Genes: ERR2221348.contigs.RAST.CDS.1019 or ERR2221348.contigs.RAST.CDS.2342 or ERR2221348.contigs.RAST.CDS.3957 or ERR2221348.contigs.RAST.CDS.1149 or ERR2221348.contigs.RAST.CDS.982 or ERR2221348.contigs.RAST.CDS.621 or ERR2221348.contigs.RAST.CDS.3958 or ERR2221348.contigs.RAST.CDS.5605 or ERR2221348.contigs.RAST.CDS.4258 or ERR2221348.contigs.RAST.CDS.4713 or ERR2221348.contigs.RAST.CDS.4989

13. 12-methyl-3-hydroxy-tetra-decanoyl-ACP hydro-lyase (3HAD12M14), EC 4.2.1.59
   12-methyl-3-hydroxy-tetra-decanoyl-ACP → 12-methyl-trans-tetra-dec-2-enoyl-ACP + Water  (cytoplasm)

14. 12-methyl-trans-tetra-dec-2-enoyl-ACPNAD+ oxidoreductase (A-specific) (EAR12M14x), EC 1.3.1.9
   12-methyl-trans-tetra-dec-2-enoyl-ACP + proton + Nicotinamide adenine dinucleotide - reduced → 12-methyl-tetra-decanoyl-ACP + Nicotinamide adenine dinucleotide  (cytoplasm)
   Genes: ERR2221348.contigs.RAST.CDS.2763

15. 12-methyl-tetra-decanoyl-ACPmalonyl-[acyl-carrier-protein] C-acyltransferase (decarboxylating) (3OAS12M14), EC 2.3.1.41
   12-methyl-tetra-decanoyl-ACP + proton + Malonyl-[acyl-carrier protein] → 14-methyl-3-oxo-hexa-decanoyl-ACP + acyl carrier protein + Carbon dioxide  (cytoplasm)
   Genes: ERR2221348.contigs.RAST.CDS.2344 and (ERR2221348.contigs.RAST.CDS.4985 or ERR2221348.contigs.RAST.CDS.2340 or ERR2221348.contigs.RAST.CDS.5602)

16. 14-methyl-3-oxo-hexa-decanoyl-ACPNADP+ oxidoreductase (3OAR14M16), EC 1.1.1.100
   14-methyl-3-oxo-hexa-decanoyl-ACP + proton + Nicotinamide adenine dinucleotide phosphate - reduced ⇌ 14-methyl-3-hydroxy-hexa-decanoyl-ACP + Nicotinamide adenine dinucleotide phosphate  (cytoplasm)
   Genes: ERR2221348.contigs.RAST.CDS.621 or ERR2221348.contigs.RAST.CDS.3958 or ERR2221348.contigs.RAST.CDS.1149 or ERR2221348.contigs.RAST.CDS.982 or ERR2221348.contigs.RAST.CDS.4258 or ERR2221348.contigs.RAST.CDS.5605 or ERR2221348.contigs.RAST.CDS.4989 or ERR2221348.contigs.RAST.CDS.4713 or ERR2221348.contigs.RAST.CDS.1019 or ERR2221348.contigs.RAST.CDS.2342 or ERR2221348.contigs.RAST.CDS.3957

17. 14-methyl-3-hydroxy-hexa-decanoyl-ACP hydro-lyase (3HAD14M16), EC 4.2.1.59
   14-methyl-3-hydroxy-hexa-decanoyl-ACP → 14-methyl-trans-hexa-dec-2-enoyl-ACP + Water  (cytoplasm)

18. 14-methyl-trans-hexa-dec-2-enoyl-ACPNAD+ oxidoreductase (A-specific) (EAR14M16x), EC 1.3.1.9
   14-methyl-trans-hexa-dec-2-enoyl-ACP + proton + Nicotinamide adenine dinucleotide - reduced → 14-methyl-hexa-decanoyl-ACP + Nicotinamide adenine dinucleotide  (cytoplasm)
   Genes: ERR2221348.contigs.RAST.CDS.2763

19. 11-methyl-dodecanoyl-ACPmalonyl-[acyl-carrier-protein] C-acyltransferase (decarboxylating) (3OAS11M12), EC 2.3.1.41
   11-methyl-dodecanoyl-ACP + proton + Malonyl-[acyl-carrier protein] → 13-methyl-3-oxo-tetra-decanoyl-ACP + acyl carrier protein + Carbon dioxide  (cytoplasm)
   Genes: ERR2221348.contigs.RAST.CDS.2344 and (ERR2221348.contigs.RAST.CDS.5602 or ERR2221348.contigs.RAST.CDS.2340 or ERR2221348.contigs.RAST.CDS.4985)

20. 13-methyl-3-oxo-tetra-decanoyl-ACPNADP+ oxidoreductase (3OAR13M14), EC 1.1.1.100
   13-methyl-3-oxo-tetra-decanoyl-ACP + proton + Nicotinamide adenine dinucleotide phosphate - reduced ⇌ 13-methyl-3-hydroxy-tetra-decanoyl-ACP + Nicotinamide adenine dinucleotide phosphate  (cytoplasm)
   Genes: ERR2221348.contigs.RAST.CDS.5605 or ERR2221348.contigs.RAST.CDS.4258 or ERR2221348.contigs.RAST.CDS.4713 or ERR2221348.contigs.RAST.CDS.4989 or ERR2221348.contigs.RAST.CDS.1149 or ERR2221348.contigs.RAST.CDS.982 or ERR2221348.contigs.RAST.CDS.3958 or ERR2221348.contigs.RAST.CDS.621 or ERR2221348.contigs.RAST.CDS.3957 or ERR2221348.contigs.RAST.CDS.1019 or ERR2221348.contigs.RAST.CDS.2342

21. 13-methyl-3-hydroxy-tetra-decanoyl-ACP hydro-lyase (3HAD13M14), EC 4.2.1.59
   13-methyl-3-hydroxy-tetra-decanoyl-ACP → 13-methyl-trans-tetra-dec-2-enoyl-ACP + Water  (cytoplasm)

22. 13-methyl-trans-tetra-dec-2-enoyl-ACPNAD+ oxidoreductase (A-specific) (EAR13M14x), EC 1.3.1.9
   13-methyl-trans-tetra-dec-2-enoyl-ACP + proton + Nicotinamide adenine dinucleotide - reduced → 13-methyl-tetra-decanoyl-ACP + Nicotinamide adenine dinucleotide  (cytoplasm)
   Genes: ERR2221348.contigs.RAST.CDS.2763

23. 13-methyl-tetra-decanoyl-ACPmalonyl-[acyl-carrier-protein] C-acyltransferase (decarboxylating) (3OAS13M14), EC 2.3.1.41
   13-methyl-tetra-decanoyl-ACP + proton + Malonyl-[acyl-carrier protein] → 15-methyl-3-oxo-hexa-decanoyl-ACP + acyl carrier protein + Carbon dioxide  (cytoplasm)
   Genes: (ERR2221348.contigs.RAST.CDS.5602 or ERR2221348.contigs.RAST.CDS.2340 or ERR2221348.contigs.RAST.CDS.4985) and ERR2221348.contigs.RAST.CDS.2344

24. 15-methyl-3-oxo-hexa-decanoyl-ACPNADP+ oxidoreductase (3OAR15M16), EC 1.1.1.100
   15-methyl-3-oxo-hexa-decanoyl-ACP + proton + Nicotinamide adenine dinucleotide phosphate - reduced ⇌ 15-methyl-3-hydroxy-hexa-decanoyl-ACP + Nicotinamide adenine dinucleotide phosphate  (cytoplasm)
   Genes: ERR2221348.contigs.RAST.CDS.3957 or ERR2221348.contigs.RAST.CDS.1019 or ERR2221348.contigs.RAST.CDS.2342 or ERR2221348.contigs.RAST.CDS.4258 or ERR2221348.contigs.RAST.CDS.5605 or ERR2221348.contigs.RAST.CDS.4713 or ERR2221348.contigs.RAST.CDS.4989 or ERR2221348.contigs.RAST.CDS.3958 or ERR2221348.contigs.RAST.CDS.621 or ERR2221348.contigs.RAST.CDS.1149 or ERR2221348.contigs.RAST.CDS.982

25. 15-methyl-3-hydroxy-hexa-decanoyl-ACP hydro-lyase (3HAD15M16), EC 4.2.1.59
   15-methyl-3-hydroxy-hexa-decanoyl-ACP → 15-methyl-trans-hexa-dec-2-enoyl-ACP + Water  (cytoplasm)

26. 15-methyl-trans-hexa-dec-2-enoyl-ACPNAD+ oxidoreductase (A-specific) (EAR15M16x), EC 1.3.1.9
   15-methyl-trans-hexa-dec-2-enoyl-ACP + proton + Nicotinamide adenine dinucleotide - reduced → 15-methyl-hexa-decanoyl-ACP + Nicotinamide adenine dinucleotide  (cytoplasm)
   Genes: ERR2221348.contigs.RAST.CDS.2763

27. 12-methyl-tridecanoyl-ACPmalonyl-[acyl-carrier-protein] C-acyltransferase (decarboxylating) (3OAS12M13), EC 2.3.1.41
   12-methyl-tridecanoyl-ACP + proton + Malonyl-[acyl-carrier protein] → 14-methyl-3-oxo-pentadecanoyl-ACP + acyl carrier protein + Carbon dioxide  (cytoplasm)
   Genes: ERR2221348.contigs.RAST.CDS.2344 and (ERR2221348.contigs.RAST.CDS.4985 or ERR2221348.contigs.RAST.CDS.2340 or ERR2221348.contigs.RAST.CDS.5602)

28. 14-methyl-3-oxo-pentadecanoyl-ACPNADP+ oxidoreductase (3OAR14M15), EC 1.1.1.100
   14-methyl-3-oxo-pentadecanoyl-ACP + proton + Nicotinamide adenine dinucleotide phosphate - reduced ⇌ 14-methyl-3-hydroxy-pentadecanoyl-ACP + Nicotinamide adenine dinucleotide phosphate  (cytoplasm)
   Genes: ERR2221348.contigs.RAST.CDS.621 or ERR2221348.contigs.RAST.CDS.3958 or ERR2221348.contigs.RAST.CDS.1149 or ERR2221348.contigs.RAST.CDS.982 or ERR2221348.contigs.RAST.CDS.4258 or ERR2221348.contigs.RAST.CDS.5605 or ERR2221348.contigs.RAST.CDS.4713 or ERR2221348.contigs.RAST.CDS.4989 or ERR2221348.contigs.RAST.CDS.1019 or ERR2221348.contigs.RAST.CDS.2342 or ERR2221348.contigs.RAST.CDS.3957

29. 3-oxoacyl-[acyl-carrier-protein] synthase (n-C16:0) (3OAS160), EC 2.3.1.41
   proton + Malonyl-[acyl-carrier protein] + Myristoyl-ACP (n-C14:0ACP) → 3-Oxohexadecanoyl-[acyl-carrier protein] + acyl carrier protein + Carbon dioxide  (cytoplasm)
   Genes: (ERR2221348.contigs.RAST.CDS.2344 and (ERR2221348.contigs.RAST.CDS.5602 or ERR2221348.contigs.RAST.CDS.2340 or ERR2221348.contigs.RAST.CDS.4985)) or ERR2221348.contigs.RAST.CDS.5271

30. 3-oxoacyl-[acyl-carrier-protein] reductase (n-C16:0) (3OAR160), EC 1.1.1.100
   3-Oxohexadecanoyl-[acyl-carrier protein] + proton + Nicotinamide adenine dinucleotide phosphate - reduced ⇌ R-3-hydroxypalmitoyl-[acyl-carrier protein] + Nicotinamide adenine dinucleotide phosphate  (cytoplasm)
   Genes: ERR2221348.contigs.RAST.CDS.3957 or ERR2221348.contigs.RAST.CDS.1019 or ERR2221348.contigs.RAST.CDS.2342 or ERR2221348.contigs.RAST.CDS.4258 or ERR2221348.contigs.RAST.CDS.5605 or ERR2221348.contigs.RAST.CDS.4989 or ERR2221348.contigs.RAST.CDS.4713 or ERR2221348.contigs.RAST.CDS.3958 or ERR2221348.contigs.RAST.CDS.621 or ERR2221348.contigs.RAST.CDS.1149 or ERR2221348.contigs.RAST.CDS.982

31. 3-oxoacyl-[acyl-carrier-protein] synthase (n-C18:0) (3OAS180), EC 2.3.1.41
   proton + Malonyl-[acyl-carrier protein] + Palmitoyl-ACP (n-C16:0ACP) → 3-Oxooctadecanoyl-[acyl-carrier protein] + acyl carrier protein + Carbon dioxide  (cytoplasm)
   Genes: (ERR2221348.contigs.RAST.CDS.5602 or ERR2221348.contigs.RAST.CDS.2340 or ERR2221348.contigs.RAST.CDS.4985) and ERR2221348.contigs.RAST.CDS.2344

32. 3-oxoacyl-[acyl-carrier-protein] reductase (n-C18:0) (3OAR180), EC 1.1.1.100
   3-Oxooctadecanoyl-[acyl-carrier protein] + proton + Nicotinamide adenine dinucleotide phosphate - reduced ⇌ (R)-3-Hydroxyoctadecanoyl-[acyl-carrier protein] + Nicotinamide adenine dinucleotide phosphate  (cytoplasm)
   Genes: ERR2221348.contigs.RAST.CDS.4713 or ERR2221348.contigs.RAST.CDS.4989 or ERR2221348.contigs.RAST.CDS.5605 or ERR2221348.contigs.RAST.CDS.4258 or ERR2221348.contigs.RAST.CDS.3958 or ERR2221348.contigs.RAST.CDS.621 or ERR2221348.contigs.RAST.CDS.982 or ERR2221348.contigs.RAST.CDS.1149 or ERR2221348.contigs.RAST.CDS.3957 or ERR2221348.contigs.RAST.CDS.2342 or ERR2221348.contigs.RAST.CDS.1019

33. 2-methylpropionyl-ACPmalonyl-[acyl-carrier-protein] C-acyltransferase (decarboxylating) (3OAS2M3), EC 2.3.1.41
   2-methylpropionyl-ACP,isobutyryl-ACP + proton + Malonyl-[acyl-carrier protein] → 4-methyl-3-oxo-pentanoyl-ACP + acyl carrier protein + Carbon dioxide  (cytoplasm)
   Genes: ERR2221348.contigs.RAST.CDS.2344 and (ERR2221348.contigs.RAST.CDS.4985 or ERR2221348.contigs.RAST.CDS.2340 or ERR2221348.contigs.RAST.CDS.5602)

34. 4-methyl-3-oxo-pentanoyl-ACPNADP+ oxidoreductase (3OAR4M5), EC 1.1.1.100
   4-methyl-3-oxo-pentanoyl-ACP + proton + Nicotinamide adenine dinucleotide phosphate - reduced ⇌ 4-methyl-3-hydroxy-pentanoyl-ACP + Nicotinamide adenine dinucleotide phosphate  (cytoplasm)
   Genes: ERR2221348.contigs.RAST.CDS.621 or ERR2221348.contigs.RAST.CDS.3958 or ERR2221348.contigs.RAST.CDS.1149 or ERR2221348.contigs.RAST.CDS.982 or ERR2221348.contigs.RAST.CDS.5605 or ERR2221348.contigs.RAST.CDS.4258 or ERR2221348.contigs.RAST.CDS.4989 or ERR2221348.contigs.RAST.CDS.4713 or ERR2221348.contigs.RAST.CDS.1019 or ERR2221348.contigs.RAST.CDS.2342 or ERR2221348.contigs.RAST.CDS.3957

35. 3-methylbutanoyl-ACPmalonyl-[acyl-carrier-protein] C-acyltransferase (decarboxylating) (3OAS3M4), EC 2.3.1.41
   3-methylbutanoyl-ACP,isovaleryl-ACP + proton + Malonyl-[acyl-carrier protein] → 5-methyl-3-oxo-hexanoyl-ACP + acyl carrier protein + Carbon dioxide  (cytoplasm)
   Genes: ERR2221348.contigs.RAST.CDS.2344 and (ERR2221348.contigs.RAST.CDS.2340 or ERR2221348.contigs.RAST.CDS.5602 or ERR2221348.contigs.RAST.CDS.4985)

36. 5-methyl-3-oxo-hexanoyl-ACPNADP+ oxidoreductase (3OAR5M6), EC 1.1.1.100
   5-methyl-3-oxo-hexanoyl-ACP + proton + Nicotinamide adenine dinucleotide phosphate - reduced ⇌ 5-methyl-3-hydroxy-hexanoyl-ACP + Nicotinamide adenine dinucleotide phosphate  (cytoplasm)
   Genes: ERR2221348.contigs.RAST.CDS.3957 or ERR2221348.contigs.RAST.CDS.1019 or ERR2221348.contigs.RAST.CDS.2342 or ERR2221348.contigs.RAST.CDS.4258 or ERR2221348.contigs.RAST.CDS.5605 or ERR2221348.contigs.RAST.CDS.4713 or ERR2221348.contigs.RAST.CDS.4989 or ERR2221348.contigs.RAST.CDS.1149 or ERR2221348.contigs.RAST.CDS.982 or ERR2221348.contigs.RAST.CDS.621 or ERR2221348.contigs.RAST.CDS.3958

37. 5-methyl-3-hydroxy-hexanoyl-ACP hydro-lyase (3HAD5M6), EC 4.2.1.59
   5-methyl-3-hydroxy-hexanoyl-ACP → 5-methyl-trans-hex-2-enoyl-ACP + Water  (cytoplasm)

38. 5-methyl-trans-hex-2-enoyl-ACPNAD+ oxidoreductase (A-specific) (EAR5M6x), EC 1.3.1.9
   5-methyl-trans-hex-2-enoyl-ACP + proton + Nicotinamide adenine dinucleotide - reduced → 5-methyl-hexanoyl-ACP + Nicotinamide adenine dinucleotide  (cytoplasm)
   Genes: ERR2221348.contigs.RAST.CDS.2763

39. 5-methyl-hexanoyl-ACPmalonyl-[acyl-carrier-protein] C-acyltransferase (decarboxylating) (3OAS5M6), EC 2.3.1.41
   5-methyl-hexanoyl-ACP + proton + Malonyl-[acyl-carrier protein] → 7-methyl-3-oxo-octanoyl-ACP + acyl carrier protein + Carbon dioxide  (cytoplasm)
   Genes: ERR2221348.contigs.RAST.CDS.2344 and (ERR2221348.contigs.RAST.CDS.4985 or ERR2221348.contigs.RAST.CDS.2340 or ERR2221348.contigs.RAST.CDS.5602)

40. 7-methyl-3-oxo-octanoyl-ACPNADP+ oxidoreductase (3OAR7M8), EC 1.1.1.100
   7-methyl-3-oxo-octanoyl-ACP + proton + Nicotinamide adenine dinucleotide phosphate - reduced ⇌ 7-methyl-3-hydroxy-octanoyl-ACP + Nicotinamide adenine dinucleotide phosphate  (cytoplasm)
   Genes: ERR2221348.contigs.RAST.CDS.4989 or ERR2221348.contigs.RAST.CDS.4713 or ERR2221348.contigs.RAST.CDS.5605 or ERR2221348.contigs.RAST.CDS.4258 or ERR2221348.contigs.RAST.CDS.621 or ERR2221348.contigs.RAST.CDS.3958 or ERR2221348.contigs.RAST.CDS.982 or ERR2221348.contigs.RAST.CDS.1149 or ERR2221348.contigs.RAST.CDS.3957 or ERR2221348.contigs.RAST.CDS.2342 or ERR2221348.contigs.RAST.CDS.1019

41. 7-methyl-3-hydroxy-octanoyl-ACP hydro-lyase (3HAD7M8), EC 4.2.1.59
   7-methyl-3-hydroxy-octanoyl-ACP → 7-methyl-trans-oct-2-enoyl-ACP + Water  (cytoplasm)

42. 7-methyl-trans-oct-2-enoyl-ACPNAD+ oxidoreductase (A-specific) (EAR7M8x), EC 1.3.1.9
   7-methyl-trans-oct-2-enoyl-ACP + proton + Nicotinamide adenine dinucleotide - reduced → 7-methyl-octanoyl-ACP + Nicotinamide adenine dinucleotide  (cytoplasm)
   Genes: ERR2221348.contigs.RAST.CDS.2763

43. 7-methyl-octanoyl-ACPmalonyl-[acyl-carrier-protein] C-acyltransferase (decarboxylating) (3OAS7M8), EC 2.3.1.41
   7-methyl-octanoyl-ACP + proton + Malonyl-[acyl-carrier protein] → 9-methyl-3-oxo-decanoyl-ACP + acyl carrier protein + Carbon dioxide  (cytoplasm)
   Genes: ERR2221348.contigs.RAST.CDS.2344 and (ERR2221348.contigs.RAST.CDS.2340 or ERR2221348.contigs.RAST.CDS.5602 or ERR2221348.contigs.RAST.CDS.4985)

44. 9-methyl-3-oxo-decanoyl-ACPNADP+ oxidoreductase (3OAR9M10), EC 1.1.1.100
   9-methyl-3-oxo-decanoyl-ACP + proton + Nicotinamide adenine dinucleotide phosphate - reduced ⇌ 9-methyl-3-hydroxy-decanoyl-ACP + Nicotinamide adenine dinucleotide phosphate  (cytoplasm)
   Genes: ERR2221348.contigs.RAST.CDS.2342 or ERR2221348.contigs.RAST.CDS.1019 or ERR2221348.contigs.RAST.CDS.3957 or ERR2221348.contigs.RAST.CDS.3958 or ERR2221348.contigs.RAST.CDS.621 or ERR2221348.contigs.RAST.CDS.982 or ERR2221348.contigs.RAST.CDS.1149 or ERR2221348.contigs.RAST.CDS.4989 or ERR2221348.contigs.RAST.CDS.4713 or ERR2221348.contigs.RAST.CDS.4258 or ERR2221348.contigs.RAST.CDS.5605

45. 9-methyl-3-hydroxy-decanoyl-ACP hydro-lyase (3HAD9M10), EC 4.2.1.59
   9-methyl-3-hydroxy-decanoyl-ACP → 9-methyl-trans-dec-2-enoyl-ACP + Water  (cytoplasm)

46. 9-methyl-trans-dec-2-enoyl-ACPNAD+ oxidoreductase (A-specific) (EAR9M10x), EC 1.3.1.9
   9-methyl-trans-dec-2-enoyl-ACP + proton + Nicotinamide adenine dinucleotide - reduced → 9-methyl-decanoyl-ACP + Nicotinamide adenine dinucleotide  (cytoplasm)
   Genes: ERR2221348.contigs.RAST.CDS.2763

47. 9-methyl-decanoyl-ACPmalonyl-[acyl-carrier-protein] C-acyltransferase (decarboxylating) (3OAS9M10), EC 2.3.1.41
   9-methyl-decanoyl-ACP + proton + Malonyl-[acyl-carrier protein] → 11-methyl-3-oxo-dodecanoyl-ACP + acyl carrier protein + Carbon dioxide  (cytoplasm)
   Genes: (ERR2221348.contigs.RAST.CDS.5602 or ERR2221348.contigs.RAST.CDS.2340 or ERR2221348.contigs.RAST.CDS.4985) and ERR2221348.contigs.RAST.CDS.2344

48. 11-methyl-3-oxo-dodecanoyl-ACPNADP+ oxidoreductase (3OAR11M12), EC 1.1.1.100
   11-methyl-3-oxo-dodecanoyl-ACP + proton + Nicotinamide adenine dinucleotide phosphate - reduced ⇌ 11-methyl-3-hydroxy-dodecanoyl-ACP + Nicotinamide adenine dinucleotide phosphate  (cytoplasm)
   Genes: ERR2221348.contigs.RAST.CDS.2342 or ERR2221348.contigs.RAST.CDS.1019 or ERR2221348.contigs.RAST.CDS.3957 or ERR2221348.contigs.RAST.CDS.621 or ERR2221348.contigs.RAST.CDS.3958 or ERR2221348.contigs.RAST.CDS.982 or ERR2221348.contigs.RAST.CDS.1149 or ERR2221348.contigs.RAST.CDS.4989 or ERR2221348.contigs.RAST.CDS.4713 or ERR2221348.contigs.RAST.CDS.5605 or ERR2221348.contigs.RAST.CDS.4258

49. 11-methyl-3-hydroxy-dodecanoyl-ACP hydro-lyase (3HAD11M12), EC 4.2.1.59
   11-methyl-3-hydroxy-dodecanoyl-ACP → 11-methyl-trans-dodec-2-enoyl-ACP + Water  (cytoplasm)

50. 11-methyl-trans-dodec-2-enoyl-ACPNAD+ oxidoreductase (A-specific) (EAR11M12x), EC 1.3.1.9
   11-methyl-trans-dodec-2-enoyl-ACP + proton + Nicotinamide adenine dinucleotide - reduced → 11-methyl-dodecanoyl-ACP + Nicotinamide adenine dinucleotide  (cytoplasm)
   Genes: ERR2221348.contigs.RAST.CDS.2763

51. 4-methyl-3-oxo-hexanoyl-ACPmalonyl-[acyl-carrier-protein] C-acyltransferase (decarboxylating) (3OAS4M3O6), EC 2.3.1.41
   2-methylbutanoyl-ACP,2-methylbutyryl-ACP + proton + Malonyl-[acyl-carrier protein] → 4-methyl-3-oxo-hexanoyl-ACP + acyl carrier protein + Carbon dioxide  (cytoplasm)
   Genes: (ERR2221348.contigs.RAST.CDS.4985 or ERR2221348.contigs.RAST.CDS.2340 or ERR2221348.contigs.RAST.CDS.5602) and ERR2221348.contigs.RAST.CDS.2344

52. 4-methyl-3-oxo-hexanoyl-ACPNADP+ oxidoreductase (3OAR4M6), EC 1.1.1.100
   4-methyl-3-oxo-hexanoyl-ACP + proton + Nicotinamide adenine dinucleotide phosphate - reduced ⇌ 4-methyl-3-hydroxy-hexanoyl-ACP + Nicotinamide adenine dinucleotide phosphate  (cytoplasm)
   Genes: ERR2221348.contigs.RAST.CDS.1149 or ERR2221348.contigs.RAST.CDS.982 or ERR2221348.contigs.RAST.CDS.3958 or ERR2221348.contigs.RAST.CDS.621 or ERR2221348.contigs.RAST.CDS.5605 or ERR2221348.contigs.RAST.CDS.4258 or ERR2221348.contigs.RAST.CDS.4989 or ERR2221348.contigs.RAST.CDS.4713 or ERR2221348.contigs.RAST.CDS.1019 or ERR2221348.contigs.RAST.CDS.2342 or ERR2221348.contigs.RAST.CDS.3957

53. 4-methyl-3-hydroxy-hexanoyl-ACP hydro-lyase (3HAD4M6), EC 4.2.1.59
   4-methyl-3-hydroxy-hexanoyl-ACP → 4-methyl-trans-hex-2-enoyl-ACP + Water  (cytoplasm)

54. 4-methyl-trans-hex-2-enoyl-ACPNAD+ oxidoreductase (A-specific) (EAR4M6x), EC 1.3.1.9
   4-methyl-trans-hex-2-enoyl-ACP + proton + Nicotinamide adenine dinucleotide - reduced → 4-methyl-hexanoyl-ACP + Nicotinamide adenine dinucleotide  (cytoplasm)
   Genes: ERR2221348.contigs.RAST.CDS.2763